# Chromatin organisation > post-translational histone modification > histone arginine methylation > histone methylase (PRMT4)

Organism: Davidia involucrata
Source: MapMan bin assignment (PLAZA 5.0)

Genes assigned to this bin (2):
- Dinv29742
- Dinv44380

Identifier: 12.3.4.2
Parent bin: Chromatin organisation > post-translational histone modification > histone arginine methylation
